Organism: Kushneria sinocarnis. Proteins placed by automatic annotation (unreviewed entries).

Member: ribonucleoside-diphosphate reductase (EC 1.17.4.1). Genes: C7446_2723 (A0A420WTQ0), C7446_1810 (A0A420WVY0), C7446_1809 (A0A420WVZ0)
  a 2'-deoxyribonucleoside 5'-diphosphate + [thioredoxin]-disulfide + H2O = a ribonucleoside 5'-diphosphate + [thioredoxin]-dithiol [RHEA:23252]

Pathway: DNA replication (genetic information processing) in Kushneria sinocarnis.
